Pathway: ABC transporters - Halosimplex pelagicum
KEGG pathway hpel02010
Organism: Halosimplex pelagicum (Prokaryotes > Archaea > Methanobacteriota > Halosimplex)
The steps and any description are KEGG's general ones. This genome's genes are matched to them by orthology.
Class: Environmental Information Processing > Membrane transport

The ATP-binding cassette (ABC) transporters form one of the largest known protein families, and are widespread in bacteria, archaea, and eukaryotes. They couple ATP hydrolysis to active transport of a wide variety of substrates such as ions, sugars, lipids, sterols, peptides, proteins, and drugs. The structure of a prokaryotic ABC transporter usually consists of three components; typically two integral membrane proteins each having six transmembrane segments, two peripheral proteins that bind and hydrolyze ATP, and a periplasmic (or lipoprotein) substrate-binding protein. Many of the genes for the three components form operons as in fact observed in many bacterial and archaeal genomes. On the other hand, in a typical eukaryotic ABC transporter, the membrane spanning protein and the ATP-binding protein are fused, forming a multi-domain protein with the membrane-spanning domain (MSD) and the nucleotide-binding domain (NBD).

## Interactions and regulation (reference wiring, genes placed by orthology)
- Orthophosphate is linked to the complex of pstB + pstA + pstC + HZS54_01570 [pstS]/HZS54_02105 [pstS]/HZS54_16530 [pstS] (relation type not given).
- Molybdate/Tungstate is linked to the complex of HZS54_17815 [wtpB] + HZS54_17820 [wtpA] (relation type not given).
- Orthophosphoric monoester is linked to the complex of HZS54_02435 [phnC]/HZS54_16485 [phnC] + HZS54_02440 [phnE]/HZS54_16490 [phnE] + phnD/HZS54_16480 [phnD] (relation type not given).
- Alkanesulfonate is linked to the complex of HZS54_08890 [ssuB] + HZS54_08885 [ssuC]/HZS54_08895 [ssuC] + HZS54_08900 [ssuA] (relation type not given).
- Spermidine/Putrescine is linked to HZS54_10415 [potD] (relation type not given).
- Thiamine is linked to the complex of HZS54_18220 [thiQ] + HZS54_18225 [thiP] + HZS54_18230 [thiB] (relation type not given).
- Fe3+ is linked to the complex of HZS54_05505 [afuC]/HZS54_08825 [afuC] + HZS54_05500 [afuB]/HZS54_08820 [afuB] + HZS54_05495 [afuA] (relation type not given).
- Maltose/Maltodextrin is linked to HZS54_24395 [msmX] (relation type not given).
- Galactose oligosaccharide/Cyclomaltodextrin/Maltodextrin is linked to HZS54_24395 [msmX] (relation type not given).
- L-Valine/L-Leucine/L-Isoleucine is linked to the complex of HZS54_14465 [livF]/HZS54_19085 [livF]/HZS54_19175 [livF] + HZS54_14460 [livG]/HZS54_19080 [livG]/HZS54_19180 [livG] + HZS54_14455 [livM]/HZS54_19075 [livM]/HZS54_19165 [livM] + HZS54_14450 [livH]/HZS54_19070 [livH]/HZS54_19170 [livH] + HZS54_19090 [livK]/HZS54_19185 [livK] (relation type not given).
- Melibiose/Raffinose/Isomaltotriose is linked to HZS54_24395 [msmX] (relation type not given).
- Mannitol/D-Sorbitol is linked to HZS54_24395 [msmX] (relation type not given).
- Urea is linked to the complex of HZS54_05640 [urtE] + HZS54_05635 [urtD] + HZS54_05630 [urtC] + urtB + HZS54_05620 [urtA] (relation type not given).
- Sucrose/Maltose/alpha,alpha-Trehalose is linked to HZS54_24395 [msmX] (relation type not given).
- alpha,alpha-Trehalose/Maltose is linked to the complex of HZS54_24400 [thuG] + HZS54_24405 [thuF] + HZS54_24410 [thuE] (relation type not given).
- Cellobiose is linked to HZS54_24395 [msmX] (relation type not given).
- alpha-1,5-L-Arabinobiose/alpha-1,5-L-Arabinotriose/alpha-1,5-L-Arabinotetraose is linked to HZS54_24395 [msmX] (relation type not given).
- Chitobiose is linked to HZS54_24395 [msmX] (relation type not given).
- D-Glucose/D-Mannose is linked to the complex of HZS54_24395 [msmX] + HZS54_17335 [gtsA] (relation type not given).
- Adenosine/Inosine/Uridine is linked to the complex of HZS54_15715 [bmpA] + HZS54_15700 [nupC] + HZS54_15710 [nupA] + HZS54_15705 [nupB] (relation type not given).
- Zinc cation is linked to the complex of HZS54_24435 [znuC] + HZS54_24430 [znuB] + HZS54_24440 [znuA] (relation type not given).
- AI-2/D-Ribose/D-Xylose is linked to HZS54_15335 [rbsA] (relation type not given).
- Cobalt ion is linked to the complex of cbiQ + HZS54_05610 [cbiM] + HZS54_05595 [cbiO] + HZS54_05605 [cbiN] (relation type not given).
- Nickel is linked to the complex of cbiQ + HZS54_05610 [cbiM] + HZS54_05595 [cbiO] (relation type not given).
- Biotin is linked to the complex of HZS54_14935 [bioN] + HZS54_14940 [bioM] + HZS54_14945 [bioY] (relation type not given).
- Biotin is linked to the complex of HZS54_04410 [ecfT] + HZS54_14945 [bioY] (relation type not given).

## Genes
- HZS54_17820: substrate-binding domain-containing protein [K15495]
- HZS54_17815: ABC transporter permease [K15496]
- HZS54_08900: ABC transporter substrate-binding protein [K15553]
- HZS54_08885: ABC transporter permease [K15554]
- HZS54_08895: ABC transporter permease [K15554]
- HZS54_08890: ABC transporter ATP-binding protein [K15555; EC 7.6.2.14]
- HZS54_05495: extracellular solute-binding protein [K02012]
- HZS54_05500: iron ABC transporter permease [K02011]
- HZS54_08820: iron ABC transporter permease [K02011]
- HZS54_05505: ABC transporter ATP-binding protein [K02010; EC 7.2.2.7]
- HZS54_08825: ABC transporter ATP-binding protein [K02010; EC 7.2.2.7]
- HZS54_18230: thiamine ABC transporter substrate-binding protein [K02064]
- HZS54_18225: iron ABC transporter permease [K02063]
- HZS54_18220: ABC transporter ATP-binding protein [K02062; EC 7.6.2.15]
- HZS54_10415: extracellular solute-binding protein [K11069]
- HZS54_24395: ABC transporter ATP-binding protein [K10112; EC 7.5.2.-]
- HZS54_24410: extracellular solute-binding protein [K10236]
- HZS54_24405: sugar ABC transporter permease [K10237]
- HZS54_24400: carbohydrate ABC transporter permease [K10238]
- HZS54_15715: BMP family ABC transporter substrate-binding protein [K07335]
- HZS54_15705: ABC transporter permease [K23535]
- HZS54_15700: ABC transporter permease [K23536]
- HZS54_15710: ABC transporter ATP-binding protein [K23537]
- HZS54_17335: carbohydrate ABC transporter substrate-binding protein [K17315]
- HZS54_15335: sugar ABC transporter ATP-binding protein [K10441; EC 7.5.2.7]
- HZS54_01570: hypothetical protein [K02040]
- HZS54_02105: substrate-binding domain-containing protein [K02040]
- HZS54_16530: PstS family phosphate ABC transporter substrate-binding protein [K02040]
- pstC (HZS54_02110): phosphate ABC transporter permease subunit PstC [K02037]
- pstC (HZS54_16525): phosphate ABC transporter permease subunit PstC [K02037]
- pstA (HZS54_02115): phosphate ABC transporter permease PstA [K02038]
- pstA (HZS54_16520): phosphate ABC transporter permease PstA [K02038]
- pstB (HZS54_02120): phosphate ABC transporter ATP-binding protein [K02036; EC 7.3.2.1]
- pstB (HZS54_16515): phosphate ABC transporter ATP-binding protein [K02036; EC 7.3.2.1]
- phnD (HZS54_02430): phosphate/phosphite/phosphonate ABC transporter substrate-binding protein [K02044]
- HZS54_16480: PhnD/SsuA/transferrin family substrate-binding protein [K02044]
- HZS54_02440: phosphate/phosphonate ABC transporter permease [K02042]
- HZS54_16490: ABC transporter permease subunit [K02042]
- HZS54_02435: phosphonate ABC transporter ATP-binding protein [K02041; EC 7.3.2.2]
- HZS54_16485: phosphonate ABC transporter ATP-binding protein [K02041; EC 7.3.2.2]
- HZS54_19090: ABC transporter substrate-binding protein [K01999]
- HZS54_19185: ABC transporter substrate-binding protein [K01999]
- HZS54_14450: branched-chain amino acid ABC transporter permease [K01997]
- HZS54_19070: branched-chain amino acid ABC transporter permease [K01997]
- HZS54_19170: branched-chain amino acid ABC transporter permease [K01997]
- HZS54_14455: branched-chain amino acid ABC transporter permease [K01998]
- HZS54_19075: branched-chain amino acid ABC transporter permease [K01998]
- HZS54_19165: branched-chain amino acid ABC transporter permease [K01998]
- HZS54_14460: ABC transporter ATP-binding protein [K01995]
- HZS54_19080: ABC transporter ATP-binding protein [K01995]
- HZS54_19180: ABC transporter ATP-binding protein [K01995]
- HZS54_14465: ABC transporter ATP-binding protein [K01996]
- HZS54_19085: ABC transporter ATP-binding protein [K01996]
- HZS54_19175: ABC transporter ATP-binding protein [K01996]
- HZS54_05620: urea ABC transporter substrate-binding protein [K11959]
- urtB (HZS54_05625): urea ABC transporter, permease protein UrtB [K11960]
- HZS54_05630: urea ABC transporter permease [K11961]
- HZS54_05635: ABC transporter ATP-binding protein [K11962]
- HZS54_05640: ABC transporter ATP-binding protein [K11963]
- HZS54_24440: metal ABC transporter substrate-binding protein [K09815]
- HZS54_24430: metal ABC transporter permease [K09816]
- HZS54_24435: metal ABC transporter ATP-binding protein [K09817; EC 7.2.2.20]
- HZS54_05605: PDGLE domain-containing protein [K02009]
- HZS54_05610: energy-coupling factor ABC transporter permease [K02007]
- cbiQ (HZS54_05600): cobalt ECF transporter T component CbiQ [K02008]
- HZS54_05595: ABC transporter ATP-binding protein [K02006]
- HZS54_14945: biotin transporter BioY [K03523]
- HZS54_14935: energy-coupling factor transporter transmembrane protein EcfT [K16783]
- HZS54_14940: ABC transporter ATP-binding protein [K16784; EC 7.6.2.-]
- HZS54_04410: energy-coupling factor transporter transmembrane protein EcfT [K16785]
- HZS54_21480: ABC transporter permease [K19341]
- nosD (HZS54_21470): nitrous oxide reductase family maturation protein NosD [K07218]
- HZS54_21475: ABC transporter ATP-binding protein [K19340]
- HZS54_05490: ABC transporter ATP-binding protein [K11085; EC 7.5.2.6]
- HZS54_05900: ABC transporter ATP-binding protein [K11085; EC 7.5.2.6]
